Organism: Trinickia symbiotica. Proteins placed by automatic annotation (unreviewed entries).

Sub-pathway: glutathione from L-cysteine and L-glutamate
Step 1 of 2: glutamate--cysteine ligase (EC 6.3.2.2). Genes: gshA (C0Z20_06555, A0A2N7X776)
  L-cysteine + L-glutamate + ATP = gamma-L-glutamyl-L-cysteine + ADP + phosphate + H(+) [RHEA:13285]
Step 2 of 2: glutathione synthase (EC 6.3.2.3). Genes: gshB (C0Z20_13425, A0A2N7X3X1)
  gamma-L-glutamyl-L-cysteine + glycine + ATP = glutathione + ADP + phosphate + H(+) [RHEA:13557]

Pathway: glutathione biosynthesis (sulfur metabolism) in Trinickia symbiotica.
